Nitrogen metabolism in Hathewaya proteolytica DSM 3090
Subsystem of EMBL GEMs Hathewaya proteolytica DSM 3090, a genome-scale metabolic model of Hathewaya proteolytica DSM 3090. It holds 3 reactions and 2 genes.
The model file names no subsystems; reactions are grouped by the subsystem or pathway that their identifiers have in BiGG, VMH, KEGG or MetaCyc, so a group may be only a fragment of its pathway.

reaction | equation | compartment | EC | gene rule | PMID
CBMKr: Carbamate kinase | ATP + CO2 + Ammonium ⇌ ADP + Carbamoyl phosphate + 2 H+ | cytosol | 2.7.2.2 | WP_072904124.1 | -
NODOx: Nitric oxide dioxygenase | Nicotinamide adenine dinucleotide - reduced + 2 Nitric oxide + 2 O2 → H+ + Nicotinamide adenine dinucleotide + 2 Nitrate | cytosol | 1.14.12.17 | WP_072903981.1 | -
NODOy: Nitric oxide dioxygenase | Nicotinamide adenine dinucleotide phosphate - reduced + 2 Nitric oxide + 2 O2 → H+ + Nicotinamide adenine dinucleotide phosphate + 2 Nitrate | cytosol | 1.14.12.17 | WP_072903981.1 | -